NADH dehydrogenase in Halocella SP3-1

Genome GCF_003953885.1 (Clostridia); 4 of 15 orthologous groups present.

- NuoM, NADH:ubiquinone oxidoreductase subunit 4 (chain M) (COG1008; EC 7.1.1.2): D7D81_RS16320 (WP_125991093.1, 476 aa)
  a ubiquinone + NADH + 5 H(+)(in) = a ubiquinol + NAD(+) + 4 H(+)(out)
- NuoI, Formate hydrogenlyase subunit 6/NADH:ubiquinone oxidoreductase 23 kD subunit (chain I) (COG1143; EC 7.1.1.2): D7D81_RS01600 (WP_125986681.1, 600 aa), D7D81_RS05615 (WP_125988107.1, 56 aa), D7D81_RS06655 (WP_125988479.1, 329 aa), D7D81_RS17310 (WP_125991277.1, 380 aa)
  a ubiquinone + NADH + 5 H(+)(in) = a ubiquinol + NAD(+) + 4 H(+)(out)
- NuoF, NADH:ubiquinone oxidoreductase, NADH-binding 51 kD subunit (chain F) (COG1894; EC 7.1.1.2): D7D81_RS01600 (WP_125986681.1, 600 aa), D7D81_RS17355 (WP_125991286.1, 414 aa), D7D81_RS17375 (WP_205739268.1, 1031 aa)
  a ubiquinone + NADH + 5 H(+)(in) = a ubiquinol + NAD(+) + 4 H(+)(out)
- NuoE, NADH:ubiquinone oxidoreductase 24 kD subunit (chain E) (COG1905; EC 7.1.1.2): D7D81_RS01615 (WP_125986687.1, 163 aa), D7D81_RS17360 (WP_125991287.1, 136 aa), D7D81_RS17380 (WP_125991290.1, 192 aa), D7D81_RS17720 (WP_125991348.1, 79 aa), D7D81_RS17735 (WP_286169899.1, 81 aa)
  a ubiquinone + NADH + 5 H(+)(in) = a ubiquinol + NAD(+) + 4 H(+)(out)
Not found in this genome: NuoB (COG0377), NuoD (COG0649), NuoK (COG0713), NuoA (COG0838), NuoJ (COG0839), NuoC (COG0852), NuoH (COG1005), NuoN (COG1007), NuoL (COG1009), NuoG (COG1034), NDUFA12 (COG3761)
